Protoheme biosynthesis in Actinacidiphila reveromycinica

Class: Porphyrin-containing compound metabolism. Proteins placed by automatic annotation (unreviewed entries).

Member: coproporphyrinogen III oxidase (coproporphyrin-forming) (EC 1.3.3.15). Genes: RVR_7956 (A0A7U3UXT3), RVR_1632 (A0A7U3VMA1)
  coproporphyrinogen III + 3 O2 = coproporphyrin III + 3 H2O2 [RHEA:43436]
Member: coproporphyrin ferrochelatase (EC 4.99.1.9). Genes: cpfC (RVR_7841, A0A7U3UXM6)
  Fe-coproporphyrin III + 2 H(+) = coproporphyrin III + Fe(2+) [RHEA:49572]
